Carbon fixation in photosynthetic organisms - Pelodictyon phaeoclathratiforme
KEGG pathway pph00710
Organism: Pelodictyon phaeoclathratiforme (Prokaryotes > Bacteria > Chlorobiota > Pelodictyon)
Derived from the reference map by orthology, which does not show that the pathway is active here.
Class: Metabolism > Energy metabolism

[CAM (Crassulacean acid metabolism), dark (module M00168, complete in this genome)]
1) Phosphoenolpyruvate + CO2 => Oxaloacetate. Orthophosphate + Oxaloacetate <=> H2O + Phosphoenolpyruvate + CO2 (R00345, EC 4.1.1.31). Catalysed by phosphoenolpyruvate carboxylase: Ppha_0683.
2) Oxaloacetate => (S)-Malate. (S)-Malate + NAD+ <=> Oxaloacetate + NADH + H+ (R00342, EC 1.1.1.37). Catalysed by malate dehydrogenase: Ppha_1029.

[Reductive pentose phosphate cycle (Calvin cycle) (module M00165, partly present)]
1) CO2 + D-Ribulose 1,5-bisphosphate => 3-Phospho-D-glycerate. D-Ribulose 1,5-bisphosphate + CO2 + H2O <=> 2 3-Phospho-D-glycerate (R00024, EC 4.1.1.39). Catalysed by ribulose-bisphosphate carboxylase large chain: Ppha_2334.
2) 3-Phospho-D-glycerate => 3-Phospho-D-glyceroyl phosphate. ATP + 3-Phospho-D-glycerate <=> ADP + 3-Phospho-D-glyceroyl phosphate (R01512, EC 2.7.2.3). Catalysed by phosphoglycerate kinase: Ppha_2906.
3) 3-Phospho-D-glyceroyl phosphate => D-Glyceraldehyde 3-phosphate. D-Glyceraldehyde 3-phosphate + Orthophosphate + NAD+ <=> 3-Phospho-D-glyceroyl phosphate + NADH + H+ (R01061, EC 1.2.1.12). Catalysed by glyceraldehyde 3-phosphate dehydrogenase (phosphorylating): Ppha_1091.
4) D-Glyceraldehyde 3-phosphate <=> Glycerone phosphate (R01015, EC 5.3.1.1). Catalysed by triosephosphate isomerase (TIM): Ppha_1779.
5) D-Glyceraldehyde 3-phosphate + Glycerone phosphate => D-Fructose 1,6-bisphosphate. D-Fructose 1,6-bisphosphate <=> Glycerone phosphate + D-Glyceraldehyde 3-phosphate (R01068, EC 4.1.2.13). Catalysed by fructose-bisphosphate aldolase, class II: Ppha_1362.
6) D-Fructose 1,6-bisphosphate => D-Fructose 6-phosphate. D-Fructose 1,6-bisphosphate + H2O <=> D-Fructose 6-phosphate + Orthophosphate (R00762, EC 3.1.3.11). Catalysed by fructose-1,6-bisphosphatase I: Ppha_2207.
7) D-Fructose 6-phosphate + D-Glyceraldehyde 3-phosphate <=> D-Erythrose 4-phosphate + D-Xylulose 5-phosphate (R01067, EC 2.2.1.1). Catalysed by transketolase: Ppha_1173, Ppha_1190.
8) D-Erythrose 4-phosphate + Glycerone phosphate => Sedoheptulose 1,7-bisphosphate. Sedoheptulose 1,7-bisphosphate <=> Glycerone phosphate + D-Erythrose 4-phosphate (R01829, EC 4.1.2.13). Catalysed by fructose-bisphosphate aldolase, class II: Ppha_1362.
9) From the product of step 7: D-Erythrose 4-phosphate + D-Fructose 6-phosphate => Sedoheptulose 7-phosphate + D-Glyceraldehyde 3-phosphate. Sedoheptulose 7-phosphate + D-Glyceraldehyde 3-phosphate <=> D-Erythrose 4-phosphate + D-Fructose 6-phosphate (R08575, EC 2.2.1.2). Catalysed by transaldolase: Ppha_2875.
10) From the product of step 8: Sedoheptulose 1,7-bisphosphate => Sedoheptulose 7-phosphate. Reaction R01845. No gene is listed for this step.
11) Sedoheptulose 7-phosphate + D-Glyceraldehyde 3-phosphate <=> D-Ribose 5-phosphate + D-Xylulose 5-phosphate (R01641, EC 2.2.1.1). Catalysed by transketolase: Ppha_1173, Ppha_1190.
12) D-Ribose 5-phosphate <=> D-Ribulose 5-phosphate (R01056, EC 5.3.1.6). Catalysed by ribose 5-phosphate isomerase B: Ppha_1359.
13) From the product of step 11: D-Xylulose 5-phosphate => D-Ribulose 5-phosphate. D-Ribulose 5-phosphate <=> D-Xylulose 5-phosphate (R01529, EC 5.1.3.1). Catalysed by ribulose-phosphate 3-epimerase: Ppha_0651.
14) D-Ribulose 5-phosphate => D-Ribulose 1,5-bisphosphate. Reaction R01523. No gene is listed for this step.

[Further reactions]
Pyruvate => Phosphoenolpyruvate. ATP + Pyruvate + Orthophosphate <=> AMP + Phosphoenolpyruvate + Diphosphate (R00206, EC 2.7.9.1). Catalysed by pyruvate, orthophosphate dikinase: Ppha_0629.

[Modules complete in this genome]
CAM (Crassulacean acid metabolism), dark (M00168)
